Valine, leucine and isoleucine biosynthesis in Campylobacter massiliensis
Subsystem of 2762557.3 (emmamglass/ProbioticsAndWomensHealth), a genome-scale metabolic model of Campylobacter massiliensis. It holds 17 reactions and 10 genes.
The model file names no subsystems; reactions are grouped by the subsystem or pathway that their identifiers have in BiGG, VMH, KEGG or MetaCyc, so a group may be only a fragment of its pathway.
Identifiers like crx:CRECT_0905 are KEGG genes, often of other species, which seem to stand in for this genome's matching genes.

1. (R)-2,3-Dihydroxy-3-methylbutanoate:NADP+ oxidoreductase (rxn31783_c), EC 1.1.1.86
   NADP + 2,3-Dihydroxy-isovalerate <-> NADPH + H+ + 2-Oxo-3-hydroxyisovalerate  (cytosol)
   Genes: crx:CRECT_0905

2. (S)-2-Acetolactate methylmutase (rxn32500_c), EC 1.1.1.86, 5.4.99.3
   (2S)-2-hydroxy-2-methyl-3-oxobutanoate <-> 2-Oxo-3-hydroxyisovalerate  (cytosol)
   Genes: crx:CRECT_0905

3. (R)-2,3-Dihydroxy-3-methylpentanoate:NADP+ oxidoreductase (rxn31982_c), EC 1.1.1.86
   2,3-Dihydroxy-3-methylvalerate + NADP <-> NADPH + H+ + (R)-3-Hydroxy-3-methyl-2-oxopentanoate  (cytosol)
   Genes: crx:CRECT_0905

4. (S)-2-Aceto-2-hydroxybutanoate:NADP+ oxidoreductase (isomerizing) (rxn32798_c), EC 1.1.1.86, 5.4.99.3
   2-Aceto-2-hydroxybutanoate <-> (R)-3-Hydroxy-3-methyl-2-oxopentanoate  (cytosol)
   Genes: crx:CRECT_0905

5. (S)-2-acetolactate pyruvate-lyase (carboxylating) (rxn30334_c), EC 2.2.1.6, 4.1.3.18
   2 Pyruvate + H+ -> CO2 + (2S)-2-hydroxy-2-methyl-3-oxobutanoate  (cytosol)
   Genes: crx:CRECT_1154 or crx:CRECT_1155

6. (R)-2,3-Dihydroxy-3-methylbutanoate:NADP+ oxidoreductase (isomerizing) (rxn35351_c), EC 1.1.1.86
   (2S)-2-hydroxy-2-methyl-3-oxobutanoate + NADPH + H+ <-> (2R)-2,3-dihydroxy-3-methylbutanoate + NADP  (cytosol)
   Genes: crx:CRECT_0905

7. (R)-2,3-Dihydroxy-3-methylbutanoate hydro-lyase (rxn35527_c), EC 4.2.1.9
   (2R)-2,3-dihydroxy-3-methylbutanoate -> H2O + 3-Methyl-2-oxobutanoate  (cytosol)
   Genes: crx:CRECT_2403

8. 2-Isopropylmalate Synthase (rxn30151_c), EC 2.3.3.13, 4.1.3.12
   H2O + Acetyl-CoA + 3-Methyl-2-oxobutanoate -> 2-Isopropylmalate + CoA + H+  (cytosol)
   Genes: crx:CRECT_1662 or crx:CRECT_1014

9. Isopropylmalate Isomerase (rxn27543_c), EC 4.2.1.33
   2-Isopropylmalate <-> 2-Isopropylmaleate + H2O  (cytosol)
   Genes: crx:CRECT_0206 or crx:CRECT_1086

10. Isopropylmalate Isomerase (rxn33015_c), EC 4.2.1.33
   3-Isopropylmalate <-> H2O + 2-Isopropylmaleate  (cytosol)
   Genes: crx:CRECT_0206 or crx:CRECT_1086

11. Valine--Pyruvate Aminotransferase (rxn29946_c), EC 2.6.1.66
   L-Valine + Pyruvate <-> L-Alanine + 3-Methyl-2-oxobutanoate  (cytosol)
   Genes: lhk:LHK_02491

12. (R)-2-Methylmalate Hydro-Lyase (rxn32196_c), EC 4.2.1.35
   D-Citramalate <-> H2O + Citraconate  (cytosol)
   Genes: crx:CRECT_0206 or crx:CRECT_1086

13. 2-methylmaleate hydratase (rxn33387_c)
   Citraconate + H2O <-> D-erythro-3-Methylmalate  (cytosol)
   Genes: crx:CRECT_0206 or crx:CRECT_1086

14. (2R,3S)-3-methylmalate:NAD+ oxidoreductase (rxn32091_c), EC 1.1.1.85
   NAD + D-erythro-3-Methylmalate -> NADH + CO2 + 2-Oxobutyrate  (cytosol)
   Genes: crx:CRECT_1087

15. Acetolactate Synthase (rxn27667_c), EC 2.2.1.6
   Pyruvate + H+ + 2-Oxobutyrate <-> CO2 + 2-Aceto-2-hydroxybutanoate  (cytosol)
   Genes: crx:CRECT_1154 or crx:CRECT_1155

16. Dihydroxy-Acid Dehydratase (rxn27818_c), EC 4.2.1.9
   2,3-Dihydroxy-3-methylvalerate -> H2O + 3MOP  (cytosol)
   Genes: crx:CRECT_2403

17. (2R,3S)-3-isopropylmalate:NAD+ oxidoreductase (rxn37956_c), EC 1.1.1.85
   NAD + 3-Isopropylmalate <-> 2-isopropyl-3-oxosuccinate + NADH + H+  (cytosol)
   Genes: crx:CRECT_1087